Organism: Polaribacter reichenbachii. Proteins placed by automatic annotation (unreviewed entries).

Sub-pathway: lipid IV(A) from (3R)-3-hydroxytetradecanoyl-[acyl-carrier-protein] and UDP-N-acetyl-alpha-D-glucosamine
Step 2 of 6: UDP-3-O-acyl-N-acetylglucosamine deacetylase (EC 3.5.1.108); 3-hydroxyacyl-[acyl-carrier-protein] dehydratase (EC 4.2.1.59). Genes: lpxC (LPB301_04505, A0A1B8U5F0)
  a UDP-3-O-[(3R)-3-hydroxyacyl]-N-acetyl-alpha-D-glucosamine + H2O = a UDP-3-O-[(3R)-3-hydroxyacyl]-alpha-D-glucosamine + acetate [RHEA:67816]
  a (3R)-hydroxyacyl-[ACP] = a (2E)-enoyl-[ACP] + H2O [RHEA:13097]
Step 6 of 6: tetraacyldisaccharide 4'-kinase (EC 2.7.1.130). Genes: lpxK (LPB301_04675, A0A1B8U4U8)
  a lipid A disaccharide + ATP = a lipid IVA + ADP + H(+) [RHEA:67840]

Pathway: lipid IV(A) biosynthesis (glycolipid biosynthesis) in Polaribacter reichenbachii.
